Glyoxylate cycle in Truepera radiovictrix DSM 17093

Class: Carbohydrate metabolism. Proteins placed by automatic annotation (unreviewed entries).

Sub-pathway: (S)-malate from isocitrate
Step 2 of 2: malate synthase (EC 2.3.3.9). Genes: Trad_1540 (D7CXQ7)
  glyoxylate + acetyl-CoA + H2O = (S)-malate + CoA + H(+) [RHEA:18181]
